Fatty acid biosynthesis in Gloeocapsopsis dulcis
Subsystem of G._dulcis_SBML_model (Drrachelmoore/Gloeocapsopsis_dulcis-GEM), a genome-scale metabolic model of Gloeocapsopsis dulcis. It holds 34 reactions.
The model file names no subsystems; reactions are grouped by the subsystem or pathway that their identifiers have in BiGG, VMH, KEGG or MetaCyc, so a group may be only a fragment of its pathway.

reaction | equation | compartment | EC | gene rule | PMID
rxn00533_c0: Acetyl-CoA:carbon-dioxide ligase (ADP-forming) | ATP + Acetyl-CoA + H2CO3 => ADP + Phosphate + H+ + Malonyl-CoA | cytosol | 6.4.1.2 | - | -
rxn05465_c0: Malonyl-CoA:[acyl-carrier-protein] S-malonyltransferase | H+ + Malonyl-CoA + ACP <=> CoA + Malonyl-acyl-carrierprotein- | cytosol | 2.3.1.85, 2.3.1.39, 2.3.1.86 | - | -
rxn05348_c0: Decanoyl-[acyl-carrier protein]:malonyl-[acyl-carrier-protein] C-acyltransferase (decarboxylating) | Decanoyl-ACP + Malonyl-acyl-carrierprotein- => CO2 + 3-oxododecanoyl-acp + ACP | cytosol | 2.3.1.86, 2.3.1.85, 2.3.1.41, 2.3.1.179, 2.3.1.180 | - | -
rxn05340_c0: (3R)-3-Hydroxydodecanoyl-[acyl-carrier-protein]:NADP+ oxidoreductase | NADP + D-3-Hydroxydodecanoyl-[acp] <=> NADPH + 3-oxododecanoyl-acp | cytosol | 1.1.1.100, 2.3.1.86, 2.3.1.85 | - | -
rxn05458_c0: [Acyl-carrier-protein] acetyltransferase | CoA + H+ + hexadecanoyl-acp <=> Palmitoyl-CoA + ACP | cytosol | - | - | -
rxn05349_c0: acetyl-CoA:[acyl-carrier-protein] S-acetyltransferase | Acetyl-CoA + ACP <=> CoA + Acetyl-ACP | cytosol | 2.3.1.86, 2.3.1.38, 2.3.1.85, 2.3.1.179, 2.3.1.180 | - | -
rxn05347_c0: Acyl-[acyl-carrier-protein]:malonyl-[acyl-carrier-protein] C-acyltransferase (decarboxylating) | Malonyl-acyl-carrierprotein- + Acetyl-ACP => CO2 + Acetoacetyl-ACP + ACP | cytosol | 2.3.1.86, 2.3.1.85, 2.3.1.41, 2.3.1.179, 2.3.1.180 | - | -
rxn05339_c0: (3R)-3-Hydroxybutanoyl-[acyl-carrier protein]:NADP+ oxidoreductase | NADP + (R)-3-Hydroxybutanoyl-[acyl-carrier protein] <=> NADPH + Acetoacetyl-ACP | cytosol | 1.1.1.100, 2.3.1.86, 2.3.1.85 | - | -
rxn05345_c0: dodecanoyl-[acyl-carrier-protein]:malonyl-[acyl-carrier-protein] C-acyltransferase (decarboxylating) | Dodecanoyl-ACP + Malonyl-acyl-carrierprotein- => CO2 + 3-oxotetradecanoyl-acp + ACP | cytosol | 2.3.1.86, 2.3.1.85, 2.3.1.41, 2.3.1.179, 2.3.1.180 | - | -
rxn05342_c0: (3R)-3-Hydroxytetradecanoyl-[acyl-carrier-protein]:NADP+ oxidoreductase | NADP + HMA <=> NADPH + 3-oxotetradecanoyl-acp | cytosol | 1.1.1.100, 2.3.1.86, 2.3.1.85 | - | -
rxn05343_c0: Octanoyl-[acyl-carrier protein]:malonyl-[acyl-carrier-protein] C-acyltransferase (decarboxylating) | Octanoyl-ACP + Malonyl-acyl-carrierprotein- => CO2 + 3-oxodecanoyl-acp + ACP | cytosol | 2.3.1.86, 2.3.1.85, 2.3.1.41, 2.3.1.179, 2.3.1.180 | - | -
rxn05338_c0: (3R)-3-Hydroxydecanoyl-[acyl-carrier-protein]:NADP+ oxidoreductase | NADP + (R)-3-Hydroxydecanoyl-[acyl-carrier protein] <=> NADPH + H+ + 3-oxodecanoyl-acp | cytosol | 1.1.1.100, 2.3.1.86, 2.3.1.85 | - | -
rxn08766_c0: FabH | Acetyl-CoA + Malonyl-acyl-carrierprotein- => CoA + CO2 + Acetoacetyl-ACP | cytosol | 2.3.1.180 | - | -
rxn05350_c0: hexanoyl-[acyl-carrier protein]:malonyl-[acyl-carrier-protein] C-acyltransferase (decarboxylating) | H+ + Hexanoyl-ACP + Malonyl-acyl-carrierprotein- => CO2 + 3-oxooctanoyl-acp + ACP | cytosol | 2.3.1.86, 2.3.1.85, 2.3.1.41, 2.3.1.179, 2.3.1.180 | - | -
rxn05341_c0: (3R)-3-Hydroxyoctanoyl-[acyl-carrier-protein]:NADP+ oxidoreductase | NADP + (R)-3-Hydroxyoctanoyl-[acyl-carrier protein] <=> NADPH + H+ + 3-oxooctanoyl-acp | cytosol | 1.1.1.100, 2.3.1.86, 2.3.1.85 | - | -
rxn05346_c0: butyryl-[acyl-carrier protein]:malonyl-[acyl-carrier-protein] C-acyltransferase (decarboxylating) | Butyryl-ACP + Malonyl-acyl-carrierprotein- => CO2 + 3-Oxohexanoyl-[acp] + ACP | cytosol | 2.3.1.86, 2.3.1.85, 2.3.1.41, 2.3.1.179, 2.3.1.180 | - | -
rxn05337_c0: (3R)-3-Hydroxyhexanoyl-[acyl-carrier-protein]:NADP+ oxidoreductase | NADP + D-3-Hydroxyhexanoyl-[acp] <=> NADPH + 3-Oxohexanoyl-[acp] | cytosol | 1.1.1.100, 2.3.1.86, 2.3.1.85 | - | -
rxn05344_c0: Tetradecanoyl-[acyl-carrier protein]:malonyl-[acyl-carrier-protein] C-acyltransferase (decarboxylating) | Myristoyl-ACP + Malonyl-acyl-carrierprotein- => CO2 + 3-oxohexadecanoyl-acp + ACP | cytosol | 2.3.1.86, 2.3.1.85, 2.3.1.41, 2.3.1.179, 2.3.1.180 | - | -
rxn05336_c0: (3R)-3-Hydroxypalmitoyl-[acyl-carrier-protein]:NADP+ oxidoreductase | NADP + R-3-hydroxypalmitoyl-acyl-carrierprotein- <=> NADPH + 3-oxohexadecanoyl-acp | cytosol | 1.1.1.100, 2.3.1.86, 2.3.1.85 | - | -
rxn06672_c0: biotin-carboxyl-carrier-protein:carbon-dioxide ligase (ADP-forming) | ATP + H2CO3 + Holo-[carboxylase] => ADP + Phosphate + H+ + Carboxybiotin-carboxyl-carrier protein | cytosol | 6.3.4.14 | - | -
rxn05333_c0: (3R)-3-Hydroxybutanoyl-[acyl-carrier-protein] hydro-lyase | (R)-3-Hydroxydecanoyl-[acyl-carrier protein] => (2E)-Decenoyl-[acp] + H+ + H2O | cytosol | 4.2.1.58, 2.3.1.85, 2.3.1.86, 4.2.1.61, 4.2.1.60 | - | -
rxn05327_c0: Decanoyl-[acyl-carrier protein]:malonyl-CoA C-acyltransferase(decarboxylating, oxoacyl- and enoyl-reducing) | NADH + 2 H+ + (2E)-Decenoyl-[acp] => NAD + Decanoyl-ACP | cytosol | 1.3.1.9, 2.3.1.86 | - | -
rxn05323_c0: Tetradecanoyl-[acyl-carrier protein]:malonyl-CoA C-acyltransferase(decarboxylating, oxoacyl- and enoyl-reducing) | NADH + 2 H+ + (2E)-Tetradecenoyl-[acp] => NAD + Myristoyl-ACP | cytosol | 1.3.1.9, 2.3.1.86 | - | -
rxn05331_c0: (3R)-3-Hydroxybutanoyl-[acyl-carrier-protein] hydro-lyase | D-3-Hydroxydodecanoyl-[acp] <=> H2O + (2E)-Dodecenoyl-[acp] | cytosol | 4.2.1.58, 2.3.1.85, 2.3.1.86, 4.2.1.59, 4.2.1.61, 4.2.1.60 | - | -
rxn05324_c0: Dodecanoyl-[acyl-carrier protein]:malonyl-CoA C-acyltransferase(decarboxylating, oxoacyl- and enoyl-reducing) | NADH + 2 H+ + (2E)-Dodecenoyl-[acp] => NAD + Dodecanoyl-ACP | cytosol | 1.3.1.9, 2.3.1.86 | - | -
rxn05329_c0: (3R)-3-Hydroxybutanoyl-[acyl-carrier-protein] hydro-lyase | (R)-3-Hydroxybutanoyl-[acyl-carrier protein] <=> H2O + But-2-enoyl-[acyl-carrier protein] | cytosol | 4.2.1.58 | - | -
rxn05322_c0: Butyryl-[acyl-carrier protein]:malonyl-CoA C-acyltransferase(decarboxylating, oxoacyl- and enoyl-reducing) | NADH + 2 H+ + But-2-enoyl-[acyl-carrier protein] => NAD + Butyryl-ACP | cytosol | 1.3.1.9, 2.3.1.86 | - | -
rxn00947_c0: Palmitate:CoA ligase (AMP-forming) | ATP + CoA + Palmitate => PPi + AMP + H+ + Palmitoyl-CoA | cytosol | 6.2.1.3 | - | -
rxn05334_c0: (3R)-3-Hydroxybutanoyl-[acyl-carrier-protein] hydro-lyase | (R)-3-Hydroxyoctanoyl-[acyl-carrier protein] <=> H2O + (2E)-Octenoyl-[acp] | cytosol | 4.2.1.58, 2.3.1.85, 2.3.1.86, 4.2.1.59, 4.2.1.61 | - | -
rxn05325_c0: Octanoyl-[acyl-carrier protein]:malonyl-CoA C-acyltransferase(decarboxylating, oxoacyl- and enoyl-reducing) | NADH + H+ + (2E)-Octenoyl-[acp] => NAD + Octanoyl-ACP | cytosol | 1.3.1.9, 2.3.1.86 | - | -
rxn05330_c0: (3R)-3-Hydroxybutanoyl-[acyl-carrier-protein] hydro-lyase | D-3-Hydroxyhexanoyl-[acp] <=> H2O + (2E)-Hexenoyl-[acp] | cytosol | 4.2.1.59, 2.3.1.85, 2.3.1.86, 4.2.1.58 | - | -
rxn05326_c0: Hexanoyl-[acyl-carrier protein]:malonyl-CoA C-acyltransferase(decarboxylating, oxoacyl- and enoyl-reducing) | NADH + H+ + (2E)-Hexenoyl-[acp] => NAD + Hexanoyl-ACP | cytosol | 1.3.1.9, 2.3.1.86 | - | -
rxn05332_c0: (3R)-3-Hydroxypalmitoyl-[acyl-carrier-protein] hydro-lyase | R-3-hydroxypalmitoyl-acyl-carrierprotein- <=> H2O + (2E)-Hexadecenoyl-[acp] | cytosol | 4.2.1.61, 2.3.1.85, 2.3.1.86 | - | -
rxn05328_c0: Hexadecanoyl-[acyl-carrier protein]:malonyl-CoA C-acyltransferase(decarboxylating, oxoacyl- and enoyl-reducing) | NADH + H+ + (2E)-Hexadecenoyl-[acp] => NAD + hexadecanoyl-acp | cytosol | 1.3.1.9, 2.3.1.86 | - | -